Organism: Avicennia marina
Source: MapMan bin assignment (PLAZA 5.0)

Genes assigned to this bin (6):
MSTRG.12229, MSTRG.13645, MSTRG.15419, MSTRG.23824, MSTRG.2941, MSTRG.8738

MapMan bin: Redox homeostasis > ascorbate-based redox regulation > cyt-b561 electron shuttle hemoprotein (CYBASC)
Identifier: 10.5.5
Parent bin: Redox homeostasis > ascorbate-based redox regulation
